Pathway: Acarbose and validamycin biosynthesis - Propioniciclava coleopterorum
KEGG pathway prv00525
Organism: Propioniciclava coleopterorum (Prokaryotes > Bacteria > Actinomycetota > Propioniciclava)
Derived from the reference map by orthology, which does not show that the pathway is active here.
Class: Metabolism > Biosynthesis of other secondary metabolites

## Reactions
  D-Glucose 1-phosphate => dTDP-glucose. dTTP + D-Glucose 1-phosphate <=> Diphosphate + dTDP-glucose (R02328, EC 2.7.7.24). Catalysed by glucose-1-phosphate thymidylyltransferase: G7070_17400, G7070_09680, rfbA (G7070_10790).
  dTDP-glucose => dTDP-4-oxo-6-deoxy-D-glucose. dTDP-glucose <=> dTDP-4-oxo-6-deoxy-D-glucose + H2O (R06513, EC 4.2.1.46). Catalysed by dTDP-glucose 4,6-dehydratase: rfbB (G7070_10780).

## Compounds on the reference map, across all species
D-Glucose 1-phosphate; dTDP-glucose; dTDP-4-amino-4,6-dideoxy-D-glucose; Acarbose; dTDP-4-oxo-6-deoxy-D-glucose; Validamycin A; 2-epi-5-epi-Valiolone; 2-epi-5-epi-Valiolone 7-phosphate; 5-epi-Valiolone 7-phosphate; 5-epi-Valiolone; 2-Keto-5-epi-valiolone; Valienone; Valienone 7-phosphate; Salbostatin; Cetoniacytone A; Validoxylamine A; alpha-D-Sedoheptulopyranose 7-phosphate; Acarbose 7IV-phosphate; 5-epi-Valiolol 7-phosphate; 1-epi-Valienol 7-phosphate; 1,7-Diphospho-1-epi-valienol; NDP-1-epi-valienol 7-phosphate; dTDP-acarviose-7-phosphate; 1-epi-Valienol 1-phosphate; NDP-1-epi-valienol; Salbostatin 6'-phosphate; Validamine 7-phosphate; Validone 7-phosphate; Validoxylamine A 7'-phosphate; 2-Amino-5-epi-valiolone; 2-Aminovalienone; Cetoniacytone B; Validamycin B; Valienol 1-phosphate; GDP-valienol; Valienol 7-phosphate

## Related pathways
  Pentose phosphate pathway; Amino sugar and nucleotide sugar metabolism
